Organism: Xenorhabdus stockiae. Proteins placed by automatic annotation (unreviewed entries).

Sub-pathway: indole and pyruvate from L-tryptophan
Step 1 of 1: tryptophanase (EC 4.1.99.1). Genes: tnaA (Xsto_01693, A0A2D0KQU7)
  L-tryptophan + H2O = indole + pyruvate + NH4(+) [RHEA:19553]

Pathway: L-tryptophan degradation via pyruvate pathway (amino-acid degradation) in Xenorhabdus stockiae.
